Lysine biosynthesis in Moritella viscosa

Genome GCA_000953735.1 (Gammaproteobacteria); 11 of 12 orthologous groups present.

- MetL1, Aspartate kinase (COG0527; EC 2.7.2.4): MVIS_0481 (CED58511.1, 407 aa), MVIS_0829 (CED58856.1, 819 aa), MVIS_4312 (CED62189.1, 807 aa)
- Asd, Aspartate-semialdehyde dehydrogenase (COG0136; EC 1.2.1.11): MVIS_3049 (CED60966.1, 338 aa)
- DapA, 4-hydroxy-tetrahydrodipicolinate synthase (COG0329; EC 4.3.3.7): MVIS_3529 (CED61435.1, 292 aa), MVIS_4143 (CED62021.1, 305 aa)
- DapB, 4-hydroxy-tetrahydrodipicolinate reductase (COG0289; EC 1.17.1.8): MVIS_0806 (CED58834.1, 272 aa)
- DapD, Tetrahydrodipicolinate N-succinyltransferase (COG2171; EC 2.3.1.117): MVIS_3854 (CED61747.1, 343 aa)
- DapF, Diaminopimelate epimerase (COG0253; EC 5.1.1.7): MVIS_0055 (CED58097.1, 276 aa)
- LysA, Diaminopimelate decarboxylase (COG0019; EC 4.1.1.20): MVIS_0054 (CED58096.1, 418 aa), MVIS_2444 (CED60386.1, 383 aa), MVIS_3141 (CED61058.1, 441 aa)
- ARO8, 2-aminoadipate aminotransferase (COG1167; EC 2.6.1.39): MVIS_1348 (CED59340.1, 383 aa), MVIS_2463 (CED60405.1, 491 aa), MVIS_2752 (CED60680.1, 487 aa), MVIS_3402 (CED61308.1, 448 aa), MVIS_3537 (CED61443.1, 474 aa), MVIS_4392 (CED62269.1, 475 aa)
- LysX, LysW-2-aminoadipate ligase (COG0189; EC 6.3.2.43): MVIS_2049 (CED60014.1, 344 aa), MVIS_3116 (CED61033.1, 319 aa), MVIS_3610 (CED61514.1, 317 aa)
- Lys2b, 2-aminoadipate reductase (COG3320; EC 1.2.1.31): MVIS_1390 (CED59381.1, 665 aa)
- Saccharopine reductase, EC 1.5.1.10 (COG1748): MVIS_2445 (CED60387.1, 406 aa), MVIS_2509 (CED60448.1, 365 aa)
Not found in this genome: AbgB (COG1473)
